Peptidoglycan biosynthesis - Akkermansia massiliensis
KEGG pathway amak00550
Organism: Akkermansia massiliensis (Prokaryotes > Bacteria > Verrucomicrobiota > Akkermansia)
Genes are placed on KEGG's reference pathway by orthology. The organism may not use every step.
Class: Metabolism > Glycan biosynthesis and metabolism

Peptidoglycan is a macromolecule made of long aminosugar strands cross-linked by short peptides. It forms the cell wall in bacteria surrounding the cytoplasmic membrane. The glycan strands are typically comprised of repeating N-acetylglucosamine (GlcNAc) and N-acetylmuramic acid (MurNAc) disaccharides. Each MurNAc is linked to a peptide of three to five amino acid residues. Disaccharide subunits are first assembled on the cytoplasmic side of the bacterial membrane on a polyisoprenoid anchor (lipid I and II). Polymerization of disaccharide subunits by transglycosylases and cross-linking of glycan strands by transpeptidases occur on the other side of the membrane. Bacterial cell wall biosynthesis inhibitors form a major class of antibiotics.

## Reactions
  UDP-N-acetyl-alpha-D-glucosamine => UDP-N-acetyl-3-(1-carboxyvinyl)-D-glucosamine. Phosphoenolpyruvate + UDP-N-acetyl-alpha-D-glucosamine <=> UDP-N-acetyl-3-(1-carboxyvinyl)-D-glucosamine + Orthophosphate (R00660, EC 2.5.1.7). Catalysed by UDP-N-acetylglucosamine 1-carboxyvinyltransferase: murA (J5W79_11440).
  UDP-N-acetylmuramate => UDP-N-acetylmuramoyl-L-alanine. ATP + UDP-N-acetylmuramate + L-Alanine <=> ADP + Orthophosphate + UDP-N-acetylmuramoyl-L-alanine (R03193, EC 6.3.2.8). Catalysed by UDP-N-acetylmuramate--alanine ligase: murC (J5W79_06865).
  UDP-N-acetylmuramoyl-L-alanine => UDP-N-acetylmuramoyl-L-alanyl-D-glutamate. ATP + UDP-N-acetylmuramoyl-L-alanine + D-Glutamate <=> ADP + Orthophosphate + UDP-N-acetylmuramoyl-L-alanyl-D-glutamate (R02783, EC 6.3.2.9). Catalysed by UDP-N-acetylmuramoylalanine--D-glutamate ligase: murD (J5W79_06885).
  UDP-N-acetylmuramoyl-L-alanyl-gamma-D-glutamyl-L-lysine + D-Alanyl-D-alanine => UDPMurNAc(oyl-L-Ala-D-gamma-Glu-L-Lys-D-Ala-D-Ala). ATP + UDP-N-acetylmuramoyl-L-alanyl-gamma-D-glutamyl-L-lysine + D-Alanyl-D-alanine <=> ADP + Orthophosphate + UDPMurNAc(oyl-L-Ala-D-gamma-Glu-L-Lys-D-Ala-D-Ala) (R04573, EC 6.3.2.10). Catalysed by UDP-N-acetylmuramoyl-tripeptide--D-alanyl-D-alanine ligase: murF (J5W79_06895).
  UDPMurNAc(oyl-L-Ala-D-gamma-Glu-L-Lys-D-Ala-D-Ala) + di-trans,poly-cis-Undecaprenyl phosphate => MurAc(oyl-L-Ala-D-gamma-Glu-L-Lys-D-Ala-D-Ala)-diphospho-undecaprenol. UDPMurNAc(oyl-L-Ala-D-gamma-Glu-L-Lys-D-Ala-D-Ala) + di-trans,poly-cis-Undecaprenyl phosphate <=> UMP + MurAc(oyl-L-Ala-D-gamma-Glu-L-Lys-D-Ala-D-Ala)-diphospho-undecaprenol (R05629, EC 2.7.8.13). Catalysed by phospho-N-acetylmuramoyl-pentapeptide-transferase: mraY (J5W79_06890).
  MurAc(oyl-L-Ala-D-gamma-Glu-L-Lys-D-Ala-D-Ala)-diphospho-undecaprenol => Undecaprenyl-diphospho-N-acetylmuramoyl-(N-acetylglucosamine)-L-alanyl-gamma-D-glutamyl-L-lysyl-D-alanyl-D-alanine. MurAc(oyl-L-Ala-D-gamma-Glu-L-Lys-D-Ala-D-Ala)-diphospho-undecaprenol + UDP-N-acetyl-alpha-D-glucosamine <=> Undecaprenyl-diphospho-N-acetylmuramoyl-(N-acetylglucosamine)-L-alanyl-gamma-D-glutamyl-L-lysyl-D-alanyl-D-alanine + UDP (R05662, EC 2.4.1.227). Catalysed by UDP-N-acetylglucosamine--N-acetylmuramyl-(pentapeptide) pyrophosphoryl-undecaprenol N-acetylglucosamine transferase: murG (J5W79_06870).
  UDP-N-acetylmuramoyl-L-alanyl-D-glutamate => UDP-N-acetylmuramoyl-L-alanyl-gamma-D-glutamyl-meso-2,6-diaminopimelate. ATP + UDP-N-acetylmuramoyl-L-alanyl-D-glutamate + meso-2,6-Diaminoheptanedioate <=> ADP + Orthophosphate + UDP-N-acetylmuramoyl-L-alanyl-gamma-D-glutamyl-meso-2,6-diaminopimelate (R02788, EC 6.3.2.13). Catalysed by UDP-N-acetylmuramoyl-L-alanyl-D-glutamate--2,6-diaminopimelate ligase: J5W79_06900.
  UDP-N-acetylmuramoyl-L-alanyl-gamma-D-glutamyl-meso-2,6-diaminopimelate + D-Alanyl-D-alanine => UDP-N-acetylmuramoyl-L-alanyl-D-glutamyl-6-carboxy-L-lysyl-D-alanyl-D-alanine. ATP + UDP-N-acetylmuramoyl-L-alanyl-gamma-D-glutamyl-meso-2,6-diaminopimelate + D-Alanyl-D-alanine <=> ADP + Orthophosphate + UDP-N-acetylmuramoyl-L-alanyl-D-glutamyl-6-carboxy-L-lysyl-D-alanyl-D-alanine (R04617, EC 6.3.2.10). Catalysed by UDP-N-acetylmuramoyl-tripeptide--D-alanyl-D-alanine ligase: murF.
  UDP-N-acetylmuramoyl-L-alanyl-D-glutamyl-6-carboxy-L-lysyl-D-alanyl-D-alanine + di-trans,poly-cis-Undecaprenyl phosphate => Undecaprenyl-diphospho-N-acetylmuramoyl-L-alanyl-D-glutamyl-meso-2,6-diaminopimeloyl-D-alanyl-D-alanine. UDP-N-acetylmuramoyl-L-alanyl-D-glutamyl-6-carboxy-L-lysyl-D-alanyl-D-alanine + di-trans,poly-cis-Undecaprenyl phosphate <=> UMP + Undecaprenyl-diphospho-N-acetylmuramoyl-L-alanyl-D-glutamyl-meso-2,6-diaminopimeloyl-D-alanyl-D-alanine (R05630, EC 2.7.8.13). Catalysed by phospho-N-acetylmuramoyl-pentapeptide-transferase: mraY.
  Undecaprenyl-diphospho-N-acetylmuramoyl-L-alanyl-D-glutamyl-meso-2,6-diaminopimeloyl-D-alanyl-D-alanine => Undecaprenyl-diphospho-N-acetylmuramoyl-(N-acetylglucosamine)-L-alanyl-D-glutamyl-meso-2,6-diaminopimeloyl-D-alanyl-D-alanine. Undecaprenyl-diphospho-N-acetylmuramoyl-L-alanyl-D-glutamyl-meso-2,6-diaminopimeloyl-D-alanyl-D-alanine + UDP-N-acetyl-alpha-D-glucosamine <=> Undecaprenyl-diphospho-N-acetylmuramoyl-(N-acetylglucosamine)-L-alanyl-D-glutamyl-meso-2,6-diaminopimeloyl-D-alanyl-D-alanine + UDP (R05032, EC 2.4.1.227). Catalysed by UDP-N-acetylglucosamine--N-acetylmuramyl-(pentapeptide) pyrophosphoryl-undecaprenol N-acetylglucosamine transferase: murG.
  D-Alanine <=> D-Alanyl-D-alanine. ATP + 2 D-Alanine <=> ADP + Orthophosphate + D-Alanyl-D-alanine (R01150, EC 6.3.2.4). Catalysed by D-alanine-D-alanine ligase: J5W79_06860, J5W79_08790.
  trans,trans-Farnesyl diphosphate => di-trans,poly-cis-Undecaprenyl diphosphate. trans,trans-Farnesyl diphosphate + 8 Isopentenyl diphosphate <=> di-trans,poly-cis-Undecaprenyl diphosphate + 8 Diphosphate (R06447, EC 2.5.1.31). Catalysed by undecaprenyl diphosphate synthase: J5W79_03905.
  di-trans,poly-cis-Undecaprenyl diphosphate => di-trans,poly-cis-Undecaprenyl phosphate. di-trans,poly-cis-Undecaprenyl diphosphate + H2O <=> di-trans,poly-cis-Undecaprenyl phosphate + Orthophosphate (R05627, EC 3.6.1.27). Catalysed by undecaprenyl-diphosphatase: J5W79_11500.

## Other genes on the map
  J5W79_01200: transglycosylase domain-containing protein [K05366; EC 2.4.99.28, 3.4.16.4]
  J5W79_12495: transglycosylase domain-containing protein [K05366; EC 2.4.99.28, 3.4.16.4]
  pbpC (J5W79_05300): penicillin-binding protein 1C [K05367; EC 2.4.99.28]
  J5W79_03135: hypothetical protein [K05515; EC 3.4.16.4]
  J5W79_06905: penicillin-binding protein 2 [K03587; EC 3.4.16.4]
  J5W79_02715: D-alanyl-D-alanine carboxypeptidase [K07258; EC 3.4.16.4]
  J5W79_08565: D-alanyl-D-alanine carboxypeptidase [K07258; EC 3.4.16.4]
